A KEGG organism pathway
Organism: Corynebacterium genitalium (Prokaryotes > Bacteria > Actinomycetota > Corynebacterium)
Projected from a reference pathway through KEGG orthologs, so not all of it need apply to this organism.

Reaction sequence 1 (genes listed for only part of it)
1) GTP => Formamidopyrimidine nucleoside triphosphate. GTP + H2O <=> Formamidopyrimidine nucleoside triphosphate (R00428, EC 3.5.4.16). Catalysed by GTP cyclohydrolase IA: folE (KBP53_09855).
2) Formamidopyrimidine nucleoside triphosphate => 2,5-Diaminopyrimidine nucleoside triphosphate. Formamidopyrimidine nucleoside triphosphate + H2O <=> 2,5-Diaminopyrimidine nucleoside triphosphate + Formate (R05046, EC 3.5.4.16). Catalysed by GTP cyclohydrolase IA: folE.
3) 2,5-Diaminopyrimidine nucleoside triphosphate <=> 2,5-Diamino-6-(5'-triphosphoryl-3',4'-trihydroxy-2'-oxopentyl)-amino-4-oxopyrimidine (R05048, EC 3.5.4.16). Catalysed by GTP cyclohydrolase IA: folE.
4) 2,5-Diamino-6-(5'-triphosphoryl-3',4'-trihydroxy-2'-oxopentyl)-amino-4-oxopyrimidine => 7,8-Dihydroneopterin 3'-triphosphate. 7,8-Dihydroneopterin 3'-triphosphate + H2O <=> 2,5-Diamino-6-(5'-triphosphoryl-3',4'-trihydroxy-2'-oxopentyl)-amino-4-oxopyrimidine (R04639, EC 3.5.4.16). Catalysed by GTP cyclohydrolase IA: folE.
5) 7,8-Dihydroneopterin 3'-triphosphate => Dihydroneopterin phosphate. Reaction R04638. No gene is listed for this step.
6) Dihydroneopterin phosphate => 7,8-Dihydroneopterin. Reaction R04621. No gene is listed for this step.
- Alternative to steps 5-6: 7,8-Dihydroneopterin 3'-triphosphate => 7,8-Dihydroneopterin. 7,8-Dihydroneopterin 3'-triphosphate + 3 H2O <=> 7,8-Dihydroneopterin + 3 Orthophosphate (R04620, EC 3.1.3.1). Catalysed by alkaline phosphatase D: KBP53_08715.
7) 7,8-Dihydroneopterin => 6-(Hydroxymethyl)-7,8-dihydropterin. 7,8-Dihydroneopterin <=> Glycolaldehyde + 6-(Hydroxymethyl)-7,8-dihydropterin (R03504, EC 4.1.2.25). Catalysed by 7,8-dihydroneopterin aldolase/epimerase/oxygenase: folB (KBP53_09845).
8) 6-(Hydroxymethyl)-7,8-dihydropterin => 6-Hydroxymethyl-7,8-dihydropterin diphosphate. ATP + 6-(Hydroxymethyl)-7,8-dihydropterin <=> AMP + 6-Hydroxymethyl-7,8-dihydropterin diphosphate (R03503, EC 2.7.6.3). Catalysed by 2-amino-4-hydroxy-6-hydroxymethyldihydropteridine diphosphokinase: folK (KBP53_09840).
9) From the product of step 7: 6-(Hydroxymethyl)-7,8-dihydropterin => Dihydropteroate. 6-(Hydroxymethyl)-7,8-dihydropterin + 4-Aminobenzoate <=> Dihydropteroate + H2O (R03066, EC 2.5.1.15). Catalysed by dihydropteroate synthase: folP (KBP53_04460), folP (KBP53_09850).
10) From the product of step 8: 6-Hydroxymethyl-7,8-dihydropterin diphosphate => Dihydropteroate. 6-Hydroxymethyl-7,8-dihydropterin diphosphate + 4-Aminobenzoate <=> Diphosphate + Dihydropteroate (R03067, EC 2.5.1.15). Catalysed by dihydropteroate synthase: folP.
11) Dihydropteroate => Dihydrofolate. ATP + Dihydropteroate + L-Glutamate <=> ADP + Orthophosphate + Dihydrofolate (R02237, EC 6.3.2.12, 6.3.2.17). Catalysed by dihydrofolate synthase / folylpolyglutamate synthase: KBP53_08785.
12) Dihydrofolate <=> Tetrahydrofolate. Tetrahydrofolate + NAD+ <=> Dihydrofolate + NADH + H+ (R00936, EC 1.5.1.3). Catalysed by dihydrofolate reductase: KBP53_03455. Alternatively: Tetrahydrofolate + NADP+ <=> Dihydrofolate + NADPH + H+ (R00939, EC 1.5.1.3). Catalysed by dihydrofolate reductase: KBP53_03455.

Further reactions
- GTP => 2,5-Diamino-6-(5-phospho-D-ribosylamino)pyrimidin-4(3H)-one. GTP + 4 H2O <=> Formate + 2,5-Diamino-6-(5-phospho-D-ribosylamino)pyrimidin-4(3H)-one + 2 Orthophosphate (R00425, EC 3.5.4.25). Catalysed by 3,4-dihydroxy 2-butanone 4-phosphate synthase / GTP cyclohydrolase II: KBP53_06325.
- Adenylated molybdopterin => Molybdoenzyme molybdenum cofactor. Adenylated molybdopterin + Molybdate <=> Molybdoenzyme molybdenum cofactor + AMP + H2O (R09735, EC 2.10.1.1). Catalysed by molybdopterin molybdotransferase: KBP53_03655.
- 7,8-Dihydroneopterin => 7,8-Dihydroxanthopterin. 7,8-Dihydroneopterin + Oxygen <=> 7,8-Dihydroxanthopterin + Formate + Glycolaldehyde (R11037, EC 1.13.11.81). Catalysed by 7,8-dihydroneopterin aldolase/epimerase/oxygenase: folB.
- 7,8-Dihydroneopterin <=> 7,8-Dihydromonapterin (R11073, EC 5.1.99.8). Catalysed by 7,8-dihydroneopterin aldolase/epimerase/oxygenase: folB.
- Dihydrofolate <=> Folate. Dihydrofolate + NAD+ <=> Folate + NADH + H+ (R02235, EC 1.5.1.3). Catalysed by dihydrofolate reductase: KBP53_03455.
- Folate => Tetrahydrofolate. Tetrahydrofolate + 2 NAD+ <=> Folate + 2 NADH + 2 H+ (R00937, EC 1.5.1.3). Catalysed by dihydrofolate reductase: KBP53_03455.
- Tetrahydrofolate <=> THF-L-glutamate. ATP + Tetrahydrofolate + L-Glutamate <=> ADP + Orthophosphate + THF-L-glutamate (R00942, EC 6.3.2.17). Catalysed by dihydrofolate synthase / folylpolyglutamate synthase: KBP53_08785.
- Folate => Tetrahydrofolate. Tetrahydrofolate + 2 NADP+ <=> Folate + 2 NADPH + 2 H+ (R00940, EC 1.5.1.3). Catalysed by dihydrofolate reductase: KBP53_03455.
- Dihydrofolate <=> Folate. Dihydrofolate + NADP+ <=> Folate + NADPH + H+ (R02236, EC 1.5.1.3). Catalysed by dihydrofolate reductase: KBP53_03455.
- 7,8-Dihydrobiopterin => Tetrahydrobiopterin. Tetrahydrobiopterin + NADP+ <=> 7,8-Dihydrobiopterin + NADPH + H+ (R11765, EC 1.5.1.3). Catalysed by dihydrofolate reductase: KBP53_03455.
- Chorismate => 4-Amino-4-deoxychorismate. Chorismate + L-Glutamine <=> 4-Amino-4-deoxychorismate + L-Glutamate (R01716, EC 2.6.1.85). Catalysed by para-aminobenzoate synthetase: KBP53_07515.
- 4-Amino-4-deoxychorismate => 4-Aminobenzoate. 4-Amino-4-deoxychorismate <=> 4-Aminobenzoate + Pyruvate (R05553, EC 4.1.3.38). Catalysed by 4-amino-4-deoxychorismate lyase: KBP53_09560.
- THF-polyglutamate <=> THF-polyglutamate. ATP + THF-polyglutamate(n) + L-Glutamate <=> ADP + Orthophosphate + THF-polyglutamate(n+1) (R04241, EC 6.3.2.17). Catalysed by dihydrofolate synthase / folylpolyglutamate synthase: KBP53_08785.

The pathway described above: Folate biosynthesis - Corynebacterium genitalium
KEGG pathway cgp00790
Class: Metabolism > Metabolism of cofactors and vitamins

Modules complete in this genome
- Tetrahydrofolate biosynthesis, GTP => THF (M00126)
